Menaquinone biosynthesis in Janibacter hoylei PVAS-1

Class: Quinol/quinone metabolism. Proteins placed by automatic annotation (unreviewed entries).

Sub-pathway: menaquinol from 1,4-dihydroxy-2-naphthoate
Step 1 of 2: 1,4-dihydroxy-2-naphthoate polyprenyltransferase (EC 2.5.1.74). Genes: menA (CWN80_10490, K1DZY0)
  an all-trans-polyprenyl diphosphate + 1,4-dihydroxy-2-naphthoate + H(+) = a 2-demethylmenaquinol + CO2 + diphosphate [RHEA:26478]
Step 2 of 2: demethylmenaquinone methyltransferase (EC 2.1.1.163). Genes: menG (CWN80_10430, K1DZZ4)
  a 2-demethylmenaquinol + S-adenosyl-L-methionine = a menaquinol + S-adenosyl-L-homocysteine + H(+) [RHEA:42640]

Not placed at a step:
Member: o-succinylbenzoate synthase (EC 4.2.1.113). Genes: menC (CWN80_10455, K1E976)
  (1R,6R)-6-hydroxy-2-succinyl-cyclohexa-2,4-diene-1-carboxylate = 2-succinylbenzoate + H2O [RHEA:10196]
Member: 2-succinyl-5-enolpyruvyl-6-hydroxy-3-cyclohexene-1-carboxylic-acid synthase (EC 2.2.1.9). Genes: menD (CWN80_10440, A0A444B2L8)
  isochorismate + 2-oxoglutarate + H(+) = 5-enolpyruvoyl-6-hydroxy-2-succinyl-cyclohex-3-ene-1-carboxylate + CO2 [RHEA:25593]
Member: 1,4-dihydroxy-2-naphthoyl-CoA synthase (EC 4.1.3.36). Genes: menB (CWN80_10480, A0A444B2J5)
  2-succinylbenzoyl-CoA + H(+) = 1,4-dihydroxy-2-naphthoyl-CoA + H2O [RHEA:26562]
